One subsystem of AGORA2 Succinatimonas hippei YIT 12066, a genome-scale metabolic model of Succinatimonas hippei YIT 12066, version 2.01: 9 reactions and 6 genes.

1. acyl-carrier protein synthase, EC 2.7.8.7
   apoprotein + Coenzyme A -> acyl carrier protein + proton + adenosine 3,5-bismonophosphate(4-)  (cytosol)

2. 2 dehydropantoate 2 reductase, EC 1.1.1.169
   2-Dehydropantoate + proton + Nicotinamide adenine dinucleotide phosphate - reduced <-> Nicotinamide adenine dinucleotide phosphate + (R)-Pantoate  (cytosol)
   Genes: 762983.3.peg.122

3. Pantothenate Kinase, EC 2.7.1.33
   ATP + (R)-Pantothenate -> D-4-Phosphopantothenate + ADP + proton  (cytosol)
   Genes: 762983.3.419_7.peg

4. Phosphopantothenate-Cysteine Ligase, EC 6.3.2.-, 6.3.2.5
   D-4-Phosphopantothenate + ATP + L-cysteine -> N-((R)-4-Phosphopantothenoyl)-L-cysteine + AMP + proton + Diphosphate  (cytosol)
   Genes: 762983.3.peg.1048

5. Phosphopantothenoylcysteine Decarboxylase, EC 4.1.1.36
   N-((R)-4-Phosphopantothenoyl)-L-cysteine + proton -> Carbon dioxide + Pantetheine 4-phosphate  (cytosol)
   Genes: 762983.3.1048.peg

6. Phosphopantetheine Adenylyltransferase (Ec 2.7.7.3)
   ATP + proton + Pantetheine 4-phosphate -> Dephospho-CoA + Diphosphate  (cytosol)
   Genes: 762983.3.1033_15.peg

7. Dephospho Coenzyme A Kinase, EC 2.7.1.24
   ATP + Dephospho-CoA -> ADP + Coenzyme A + proton  (cytosol)
   Genes: 762983.3.633_12.peg

8. ATP:Pantothenate 4-Phosphotransferase, EC 2.7.1.33
   ATP + pantetheine <-> ADP + proton + Pantetheine 4-phosphate  (cytosol)
   Genes: 762983.3.419_7.peg

9. (R)-4-Phosphopantothenate:L-Cysteine Ligase Ec:6.3.2.5
   D-4-Phosphopantothenate + CTP + L-cysteine -> N-((R)-4-Phosphopantothenoyl)-L-cysteine + CMP + proton + Diphosphate  (cytosol)
   Genes: 762983.3.1048.peg

Genes: 762983.3.633_12.peg, 762983.3.peg.122, 762983.3.419_7.peg, 762983.3.1048.peg, 762983.3.peg.1048, 762983.3.1033_15.peg

Subsystem: CoA synthesis